D-alanine biosynthesis in Pseudomethylobacillus aquaticus

Class: Amino-acid biosynthesis. Proteins placed by automatic annotation (unreviewed entries).

Sub-pathway: D-alanine from L-alanine
Step 1 of 1: alanine racemase (EC 5.1.1.1). Genes: alr (ED236_10230, A0A3N0UZ44)
  L-alanine = D-alanine [RHEA:20249]
